UMP biosynthesis via de novo pathway in Erysiphe neolycopersici

Class: Pyrimidine metabolism. Proteins placed by automatic annotation (unreviewed entries).

Sub-pathway: (S)-dihydroorotate from bicarbonate
Step 2 of 3: aspartate carbamoyltransferase (EC 2.1.3.2); carbamoyl-phosphate synthase (glutamine-hydrolyzing) (EC 6.3.5.5); carbamoyl-phosphate synthase (ammonia) (EC 6.3.4.16); glutaminase (EC 3.5.1.2). Genes: OnM2_073021 (A0A420HJL0)
  carbamoyl phosphate + L-aspartate = N-carbamoyl-L-aspartate + phosphate + H(+) [RHEA:20013]
  hydrogencarbonate + L-glutamine + 2 ATP + H2O = carbamoyl phosphate + L-glutamate + 2 ADP + phosphate + 2 H(+) [RHEA:18633]
  hydrogencarbonate + NH4(+) + 2 ATP = carbamoyl phosphate + 2 ADP + phosphate + 2 H(+) [RHEA:18029]
  L-glutamine + H2O = L-glutamate + NH4(+) [RHEA:15889]

Sub-pathway: orotate from (S)-dihydroorotate (quinone route)
Step 1 of 1: dihydroorotate dehydrogenase (quinone) (EC 1.3.5.2). Genes: OnM2_089032 (A0A420HDN0)
  (S)-dihydroorotate + a quinone = orotate + a quinol [RHEA:30187]

Sub-pathway: UMP from orotate
Step 1 of 2: orotate phosphoribosyltransferase (EC 2.4.2.10). Genes: OnM2_025028 (A0A420I150)
  orotidine 5'-phosphate + diphosphate = orotate + 5-phospho-alpha-D-ribose 1-diphosphate [RHEA:10380]

Not placed at a step:
Other members. Genes: OnM2_069005 (A0A420HLE2), OnM2_046050 (A0A420HU30)
